Nucleotide excision repair - Helobdella robusta
KEGG pathway hro03420
Organism: Helobdella robusta (Eukaryotes > Animals > other Protostomes > Annelids)
Genes are placed on KEGG's reference pathway by orthology. The organism may not use every step.
Class: Genetic Information Processing > Replication and repair

[Genes]
- HELRODRAFT_86393: hypothetical protein [K03868; EC 2.3.2.32]
- HELRODRAFT_185316: hypothetical protein [K10609]
- HELRODRAFT_187538: hypothetical protein [K10610]
- HELRODRAFT_194593: hypothetical protein [K10838]
- HELRODRAFT_185916: hypothetical protein [K10839]
- HELRODRAFT_73405: hypothetical protein [K10840]
- HELRODRAFT_88668: hypothetical protein [K10570]
- HELRODRAFT_108854: hypothetical protein [K10841]
- HELRODRAFT_140459: hypothetical protein [K23720]
- HELRODRAFT_103917: hypothetical protein [K03006; EC 2.7.7.6]
- HELRODRAFT_158265: hypothetical protein [K03006; EC 2.7.7.6]
- HELRODRAFT_193523: hypothetical protein [K03006; EC 2.7.7.6]
- HELRODRAFT_86723: hypothetical protein [K03006; EC 2.7.7.6]
- HELRODRAFT_102505: hypothetical protein [K03010; EC 2.7.7.6]
- HELRODRAFT_158187: hypothetical protein [K03010; EC 2.7.7.6]
- HELRODRAFT_72376: hypothetical protein [K03010; EC 2.7.7.6]
- HELRODRAFT_97005: hypothetical protein [K03010; EC 2.7.7.6]
- HELRODRAFT_85938: hypothetical protein [K03011]
- HELRODRAFT_86044: hypothetical protein [K03011]
- HELRODRAFT_173679: hypothetical protein [K03012]
- HELRODRAFT_91608: hypothetical protein [K03012]
- HELRODRAFT_185710: hypothetical protein [K03013]
- HELRODRAFT_65246: hypothetical protein [K03013]
- HELRODRAFT_86309: hypothetical protein [K03014]
- HELRODRAFT_104718: hypothetical protein [K03015]
- HELRODRAFT_165578: hypothetical protein [K03016]
- HELRODRAFT_157577: hypothetical protein [K03017]
- HELRODRAFT_63271: hypothetical protein [K03007]
- HELRODRAFT_74285: hypothetical protein [K03007]
- HELRODRAFT_92790: hypothetical protein [K03007]
- HELRODRAFT_154955: hypothetical protein [K03009]
- HELRODRAFT_163066: hypothetical protein [K03008]
- HELRODRAFT_94730: hypothetical protein [K02202; EC 2.7.11.22, 2.7.11.23]
- HELRODRAFT_186265: hypothetical protein [K10842]
- HELRODRAFT_90768: hypothetical protein [K06634]
- HELRODRAFT_155693: hypothetical protein [K10843; EC 5.6.2.4]
- HELRODRAFT_105484: hypothetical protein [K10844; EC 5.6.2.3]
- HELRODRAFT_80663: hypothetical protein [K10845]
- HELRODRAFT_102185: hypothetical protein [K03141]
- HELRODRAFT_185095: hypothetical protein [K03142]
- HELRODRAFT_185480: hypothetical protein [K03143]
- HELRODRAFT_69505: hypothetical protein [K03144]
- HELRODRAFT_188230: hypothetical protein [K10846]
- HELRODRAFT_156075: hypothetical protein [K10847]
- HELRODRAFT_114692: hypothetical protein [K07466]
- HELRODRAFT_170399: hypothetical protein [K10739]
- HELRODRAFT_181826: hypothetical protein [K10740]
- HELRODRAFT_98781: hypothetical protein [K10848; EC 3.1.-.-]
- HELRODRAFT_63358: hypothetical protein [K10849]
- HELRODRAFT_91243: hypothetical protein [K02327; EC 2.7.7.7]
- HELRODRAFT_71825: hypothetical protein [K02328]
- HELRODRAFT_190144: hypothetical protein [K03504]
- HELRODRAFT_190906: hypothetical protein [K02324; EC 2.7.7.7]
- HELRODRAFT_191255: hypothetical protein [K02325; EC 2.7.7.7]
- HELRODRAFT_75183: hypothetical protein [K02326; EC 2.7.7.7]
- HELRODRAFT_127849: hypothetical protein [K03506; EC 2.7.7.7]
- HELRODRAFT_185039: hypothetical protein [K04802]
- HELRODRAFT_112087: hypothetical protein [K10754]
